Pantothenate and CoA biosynthesis in Streptococcus rubneri
Subsystem of 1234680.3 (emmamglass/ProbioticsAndWomensHealth), a genome-scale metabolic model of Streptococcus rubneri. It holds 12 reactions and 12 genes.
The model file names no subsystems; reactions are grouped by the subsystem or pathway that their identifiers have in BiGG, VMH, KEGG or MetaCyc, so a group may be only a fragment of its pathway.
The model names genes by KEGG entries, such as sig:N596_05380. These are probably homologs, not this organism's own genes.

1. CoA:apo-[acyl-carrier-protein] pantetheinephosphotransferase, EC 2.7.8.-, 2.7.8.7
   apo-ACP + CoA ⇌ Adenosine 3-5-bisphosphate + ACP  (cytosol)
   Genes: sig:N596_05380

2. Acetolactate Synthase, EC 2.2.1.6
   2 Pyruvate + H+ → ALCTT + CO2  (cytosol)
   Genes: sig:N596_09145 or sig:N596_09140

3. 2,3-Dihydroxy-3-Methylbutanoate:Nadp+ Oxidoreductase (Isomerizing), EC 1.1.1.86
   NADPH + H+ + ALCTT ⇌ NADP + 2,3-Dihydroxy-isovalerate  (cytosol)
   Genes: sip:N597_01030

4. 2,3-Dihydroxy-3-methylbutanoate hydro-lyase, EC 4.2.1.9
   2,3-Dihydroxy-isovalerate → H2O + 3-Methyl-2-oxobutanoate  (cytosol)
   Genes: stra:ATM98_07430

5. ATP:pantothenate 4'-phosphotransferase, EC 2.7.1.33, 2.7.1.34
   Pantetheine + ATP ⇌ Phosphopantetheine + ADP + H+  (cytosol)
   Genes: stra:ATM98_03575

6. Pantetheine-Phosphate Adenylyltransferase, EC 2.7.7.3
   Phosphopantetheine + ATP → Dephospho-CoA + PPi  (cytosol)
   Genes: sig:N596_00165

7. Dephospho-Coa Kinase, EC 2.7.1.24
   ATP + Dephospho-CoA → ADP + CoA + H+  (cytosol)
   Genes: stra:ATM98_04265

8. ATP:pantothenate 4'-phosphotransferase, EC 2.7.1.33
   PAN + ATP ⇌ 4-phosphopantothenate + ADP + H+  (cytosol)
   Genes: stra:ATM98_03575

9. (R)-4'-Phosphopantothenate:L-Cysteine Ligase, EC 6.3.2.5
   4-phosphopantothenate + CTP + L-Cysteine → PPi + CMP + 2 H+ + (R)-4'-Phosphopantothenoyl-L-cysteine  (cytosol)
   Genes: sig:N596_02315

10. ATP:pantothenate 4'-phosphotransferase, EC 2.7.1.33
   N-Pantothenoylcysteine + ATP ⇌ (R)-4'-Phosphopantothenoyl-L-cysteine + ADP + H+  (cytosol)
   Genes: stra:ATM98_03575

11. N-[(R)-4'-Phosphopantothenoyl]-L-cysteine carboxy-lyase, EC 4.1.1.36
   (R)-4'-Phosphopantothenoyl-L-cysteine + H+ → CO2 + Phosphopantetheine  (cytosol)
   Genes: stra:ATM98_02325

12. (R)-Pantoate:NADP+ 2-oxidoreductase, EC 1.1.1.169
   Pantoate + NADP ⇌ 2-Dehydropantoate + NADPH + H+  (cytosol)
   Genes: sdz:Asd1617_00381 or mcab:HXZ27_17690